Organism: Stylophora pistillata. Proteins placed by automatic annotation (unreviewed entries).

Sub-pathway: S-adenosylmethioninamine from S-adenosyl-L-methionine
Step 1 of 1: adenosylmethionine decarboxylase (EC 4.1.1.50). Genes: amd1 (AWC38_SpisGene1012, A0A2B4SZ25)
  S-adenosyl-L-methionine + H(+) = S-adenosyl 3-(methylsulfanyl)propylamine + CO2 [RHEA:15981]

Pathway: S-adenosylmethioninamine biosynthesis (amine and polyamine biosynthesis) in Stylophora pistillata.
